Urea degradation in Phyllobacterium bourgognense

Class: Nitrogen metabolism. Proteins placed by automatic annotation (unreviewed entries).

Sub-pathway: CO(2) and NH(3) from urea (urease route)
Step 1 of 1: urease (EC 3.5.1.5). Genes: ureA (C7476_108197, A0A368YQ81), ureB (C7476_108198, A0A368YQA7), ureC (C7476_108199, A0A368YW18), ureA (C7476_101440, A0A368Z5E7), ureB (C7476_101439, A0A368Z5K4), ureC (C7476_101437, A0A368Z6T0)
  urea + 2 H2O + H(+) = hydrogencarbonate + 2 NH4(+) [RHEA:20557]
